Pathway: Aminoacyl-tRNA biosynthesis - Nitrospira defluvii
KEGG pathway nde00970
Organism: Nitrospira defluvii (Prokaryotes > Bacteria > Nitrospirota > Nitrospira)
Projected from a reference pathway through KEGG orthologs, so not all of it need apply to this organism.
Class: Genetic Information Processing > Translation

Reactions:
  L-Tyrosine => L-Tyrosyl-tRNA(Tyr). ATP + L-Tyrosine + tRNA(Tyr) <=> AMP + Diphosphate + L-Tyrosyl-tRNA(Tyr) (R02918, EC 6.1.1.1). Catalysed by tyrosyl-tRNA synthetase: tyrS (NIDE2725).
  L-Alanine => L-Alanyl-tRNA. ATP + L-Alanine + tRNA(Ala) <=> AMP + Diphosphate + L-Alanyl-tRNA (R03038, EC 6.1.1.7). Catalysed by alanyl-tRNA synthetase: alaS (NIDE1707).
  L-Arginine => L-Arginyl-tRNA(Arg). ATP + L-Arginine + tRNA(Arg) <=> AMP + Diphosphate + L-Arginyl-tRNA(Arg) (R03646, EC 6.1.1.19). Catalysed by arginyl-tRNA synthetase: argS (NIDE3290).
  L-Asparagine => L-Asparaginyl-tRNA(Asn). ATP + L-Asparagine + tRNA(Asn) <=> AMP + Diphosphate + L-Asparaginyl-tRNA(Asn) (R03648, EC 6.1.1.22). Catalysed by asparaginyl-tRNA synthetase: asnS (NIDE0751).
  L-Asparaginyl-tRNA(Asn) => L-Aspartyl-tRNA(Asn). L-Asparaginyl-tRNA(Asn) + L-Glutamate + Orthophosphate + ADP <=> L-Aspartyl-tRNA(Asn) + L-Glutamine + ATP + H2O (R04212, EC 6.3.5.6). Catalysed by aspartyl-tRNA(Asn)/glutamyl-tRNA(Gln) amidotransferase subunit A: gatA (NIDE2918); aspartyl-tRNA(Asn)/glutamyl-tRNA(Gln) amidotransferase subunit B: gatB (NIDE2915); aspartyl-tRNA(Asn)/glutamyl-tRNA(Gln) amidotransferase subunit C: gatC (NIDE2920).
  L-Cysteine => L-Cysteinyl-tRNA(Cys). ATP + L-Cysteine + tRNA(Cys) <=> AMP + Diphosphate + L-Cysteinyl-tRNA(Cys) (R03650, EC 6.1.1.16). Catalysed by cysteinyl-tRNA synthetase: cysS (NIDE4105).
  L-Glutamine => Glutaminyl-tRNA. ATP + L-Glutamine + tRNA(Gln) <=> AMP + Diphosphate + Glutaminyl-tRNA (R03652, EC 6.1.1.18). Catalysed by glutaminyl-tRNA synthetase: glnS (NIDE4016).
  Glutaminyl-tRNA => L-Glutamyl-tRNA(Gln). Glutaminyl-tRNA + L-Glutamate + Orthophosphate + ADP <=> L-Glutamyl-tRNA(Gln) + L-Glutamine + ATP + H2O (R03905, EC 6.3.5.7). Catalysed by aspartyl-tRNA(Asn)/glutamyl-tRNA(Gln) amidotransferase subunit A: gatA; aspartyl-tRNA(Asn)/glutamyl-tRNA(Gln) amidotransferase subunit B: gatB; aspartyl-tRNA(Asn)/glutamyl-tRNA(Gln) amidotransferase subunit C: gatC.
  Glycine => Glycyl-tRNA(Gly). ATP + Glycine + tRNA(Gly) <=> AMP + Diphosphate + Glycyl-tRNA(Gly) (R03654, EC 6.1.1.14). Catalysed by glycyl-tRNA synthetase alpha chain: glyQ (NIDE1631); glycyl-tRNA synthetase beta chain: glyS (NIDE1632).
  L-Histidine => L-Histidyl-tRNA(His). ATP + L-Histidine + tRNA(His) <=> AMP + Diphosphate + L-Histidyl-tRNA(His) (R03655, EC 6.1.1.21). Catalysed by histidyl-tRNA synthetase: hisS (NIDE4397).
  L-Isoleucine => L-Isoleucyl-tRNA(Ile). ATP + L-Isoleucine + tRNA(Ile) <=> AMP + Diphosphate + L-Isoleucyl-tRNA(Ile) (R03656, EC 6.1.1.5). Catalysed by isoleucyl-tRNA synthetase: ileS (NIDE1077).
  L-Leucine => L-Leucyl-tRNA. ATP + L-Leucine + tRNA(Leu) <=> AMP + Diphosphate + L-Leucyl-tRNA (R03657, EC 6.1.1.4). Catalysed by leucyl-tRNA synthetase: leuS (NIDE4238).
  L-Lysine => L-Lysyl-tRNA. ATP + L-Lysine + tRNA(Lys) <=> AMP + Diphosphate + L-Lysyl-tRNA (R03658, EC 6.1.1.6). Catalysed by lysyl-tRNA synthetase, class II: lysS (NIDE2053).
  L-Methionine => L-Methionyl-tRNA. ATP + L-Methionine + tRNA(Met) <=> AMP + Diphosphate + L-Methionyl-tRNA (R03659, EC 6.1.1.10). Catalysed by methionyl-tRNA synthetase: metG (NIDE2927).
  L-Methionyl-tRNA + 10-Formyltetrahydrofolate <=> Tetrahydrofolate + N-Formylmethionyl-tRNA (R03940, EC 2.1.2.9). Catalysed by methionyl-tRNA formyltransferase: fmt (NIDE0395).
  L-Phenylalanine => L-Phenylalanyl-tRNA(Phe). ATP + L-Phenylalanine + tRNA(Phe) <=> AMP + Diphosphate + L-Phenylalanyl-tRNA(Phe) (R03660, EC 6.1.1.20). Catalysed by phenylalanyl-tRNA synthetase alpha chain: pheS (NIDE0398); phenylalanyl-tRNA synthetase beta chain: pheT (NIDE0399).
  L-Proline => L-Prolyl-tRNA(Pro). ATP + L-Proline + tRNA(Pro) <=> AMP + Diphosphate + L-Prolyl-tRNA(Pro) (R03661, EC 6.1.1.15). Catalysed by prolyl-tRNA synthetase: proS (NIDE1509).
  L-Serine => L-Seryl-tRNA(Ser). ATP + L-Serine + tRNA(Ser) <=> AMP + Diphosphate + L-Seryl-tRNA(Ser) (R03662, EC 6.1.1.11). Catalysed by seryl-tRNA synthetase: serS (NIDE2193).
  L-Threonine => L-Threonyl-tRNA(Thr). ATP + L-Threonine + tRNA(Thr) <=> AMP + Diphosphate + L-Threonyl-tRNA(Thr) (R03663, EC 6.1.1.3). Catalysed by threonyl-tRNA synthetase: thrS (NIDE0403).
  L-Tryptophan => L-Tryptophanyl-tRNA(Trp). ATP + L-Tryptophan + tRNA(Trp) <=> AMP + Diphosphate + L-Tryptophanyl-tRNA(Trp) (R03664, EC 6.1.1.2). Catalysed by tryptophanyl-tRNA synthetase: trpS (NIDE3366).
  L-Valine => L-Valyl-tRNA(Val). ATP + L-Valine + tRNA(Val) <=> AMP + Diphosphate + L-Valyl-tRNA(Val) (R03665, EC 6.1.1.9). Catalysed by valyl-tRNA synthetase: valS (NIDE1733).
  L-Aspartate => L-Aspartyl-tRNA(Asp). tRNA(Asp) + L-Aspartate + ATP <=> L-Aspartyl-tRNA(Asp) + Diphosphate + AMP (R05577, EC 6.1.1.12). Catalysed by aspartyl-tRNA synthetase: aspS (NIDE1425).
  L-Glutamate => L-Glutamyl-tRNA(Glu). tRNA(Glu) + L-Glutamate + ATP <=> L-Glutamyl-tRNA(Glu) + Diphosphate + AMP (R05578, EC 6.1.1.17). Catalysed by glutamyl-tRNA synthetase: gltX (NIDE4019).
  L-Serine => L-Seryl-tRNA(Sec). ATP + L-Serine + tRNA(Sec) <=> AMP + Diphosphate + L-Seryl-tRNA(Sec) (R08218, EC 6.1.1.11). Catalysed by seryl-tRNA synthetase: serS.

Other genes on the map:
  NIDEtRNA15: tRNA-Ala [K14218]
  NIDEtRNA20: tRNA-Ala [K14218]
  NIDEtRNA8: tRNA-Ala [K14218]
  NIDEtRNA17: tRNA-Arg [K14219]
  NIDEtRNA21: tRNA-Arg [K14219]
  NIDEtRNA38: tRNA-Arg [K14219]
  NIDEtRNA4: tRNA-Arg [K14219]
  NIDEtRNA40: tRNA-Arg [K14219]
  NIDEtRNA41: tRNA-Asn [K14220]
  NIDEtRNA31: tRNA-Asp [K14221]
  NIDEtRNA5: tRNA-Cys [K14222]
  NIDEtRNA25: tRNA-Gln [K14223]
  NIDEtRNA26: tRNA-Gln [K14223]
  NIDEtRNA27: tRNA-Glu [K14224]
  NIDEtRNA29: tRNA-Glu [K14224]
  NIDEtRNA11: tRNA-Gly [K14225]
  NIDEtRNA3: tRNA-Gly [K14225]
  NIDEtRNA33: tRNA-Gly [K14225]
  NIDEtRNA23: tRNA-His [K14226]
  NIDEtRNA14: tRNA-Ile [K14227]
  NIDEtRNA1: tRNA-Leu [K14228]
  NIDEtRNA18: tRNA-Leu [K14228]
  NIDEtRNA32: tRNA-Leu [K14228]
  NIDEtRNA45: tRNA-Leu [K14228]
  NIDEtRNA46: tRNA-Leu [K14228]
  NIDEtRNA22: tRNA-Lys [K14229]
  NIDEtRNA28: tRNA-Lys [K14229]
  NIDEtRNA19: tRNA-Met [K14230]
  NIDEtRNA43: tRNA-Met [K14230]
  NIDEtRNA7: tRNA-Met [K14230]
  NIDEtRNA37: tRNA-Phe [K14231]
  NIDEtRNA16: tRNA-Pro [K14232]
  NIDEtRNA24: tRNA-Pro [K14232]
  NIDEtRNA9: tRNA-Pro [K14232]
  NIDEtRNA2: tRNA-Ser [K14233]
  NIDEtRNA35: tRNA-Ser [K14233]
  NIDEtRNA36: tRNA-Ser [K14233]
  NIDEtRNA39: tRNA-Ser [K14233]
  NIDEtRNA12: tRNA-Thr [K14234]
  NIDEtRNA34: tRNA-Thr [K14234]
  NIDEtRNA6: tRNA-Thr [K14234]
  NIDEtRNA13: tRNA-Trp [K14235]
  NIDEtRNA10: tRNA-Tyr [K14236]
  NIDEtRNA30: tRNA-Val [K14237]
  NIDEtRNA42: tRNA-Val [K14237]
  NIDEtRNA44: tRNA-Val [K14237]
